Pathway: Alanine, aspartate and glutamate metabolism - Virgibacillus halodenitrificans
KEGG pathway vhl00250
Organism: Virgibacillus halodenitrificans (Prokaryotes > Bacteria > Bacilli > Virgibacillus)
Genes are placed on KEGG's reference pathway by orthology. The organism may not use every step.
Class: Metabolism > Amino acid metabolism

GABA (gamma-Aminobutyrate) shunt (module M00027, partly present):
Step 1: L-Glutamate => 4-Aminobutanoate. Reaction R00261. No gene is listed for this step.
Step 2: 4-Aminobutanoate <=> Succinate semialdehyde. 4-Aminobutanoate + 2-Oxoglutarate <=> Succinate semialdehyde + L-Glutamate (R01648, EC 2.6.1.19). Catalysed by 4-aminobutyrate aminotransferase / (S)-3-amino-2-methylpropionate transaminase / 5-aminovalerate transaminase: BME96_14115.
Step 3: Succinate semialdehyde => Succinate. Succinate semialdehyde + NAD+ + H2O <=> Succinate + NADH + H+ (R00713, EC 1.2.1.16). Catalysed by succinate-semialdehyde dehydrogenase / glutarate-semialdehyde dehydrogenase: gabD (BME96_03070), gabD (BME96_14110). Alternatively: Succinate semialdehyde + NADP+ + H2O <=> Succinate + NADPH + H+ (R00714, EC 1.2.1.16, 1.2.1.79). Catalysed by succinate-semialdehyde dehydrogenase / glutarate-semialdehyde dehydrogenase: gabD.

Further reactions:
L-Glutamate <=> Ammonia + 2-Oxoglutarate. L-Glutamate + NAD+ + H2O <=> 2-Oxoglutarate + Ammonia + NADH + H+ (R00243, EC 1.4.1.2, 1.4.1.3). Catalysed by glutamate dehydrogenase: BME96_09610; glutamate dehydrogenase (NAD(P)+): BME96_11745.
L-Glutamate <=> Ammonia + 2-Oxoglutarate. L-Glutamate + NADP+ + H2O <=> 2-Oxoglutarate + Ammonia + NADPH + H+ (R00248, EC 1.4.1.13, 1.4.1.3, 1.4.1.4). Catalysed by glutamate dehydrogenase (NAD(P)+): BME96_11745; glutamate dehydrogenase (NADP+): BME96_17485; glutamate synthase (NADPH) large chain: BME96_15765; glutamate synthase (NADPH) small chain: BME96_15760.
L-Glutamine + 2-Oxoglutarate => L-Glutamate. 2 L-Glutamate + NADP+ <=> L-Glutamine + 2-Oxoglutarate + NADPH + H+ (R00114, EC 1.4.1.13). Catalysed by glutamate synthase (NADPH) large chain: BME96_15765; glutamate synthase (NADPH) small chain: BME96_15760.
L-Glutamate => L-Glutamine. ATP + L-Glutamate + Ammonia <=> ADP + Orthophosphate + L-Glutamine (R00253, EC 6.3.1.2). Catalysed by glutamine synthetase: BME96_10305, BME96_15755.
L-Glutamine => Ammonia + L-Glutamate. L-Glutamine + H2O <=> L-Glutamate + Ammonia (R00256, EC 3.5.1.2, 6.3.5.5). Catalysed by glutaminase: BME96_03095; carbamoyl-phosphate synthase large subunit: BME96_03970, BME96_11085; carbamoyl-phosphate synthase small subunit: BME96_11090; phosphoribosylformylglycinamidine synthase subunit PurQ / glutaminase: BME96_02770.
L-Glutamine => Carbamoyl phosphate. 2 ATP + L-Glutamine + HCO3- + H2O <=> 2 ADP + Orthophosphate + L-Glutamate + Carbamoyl phosphate (R00575, EC 6.3.5.5). Catalysed by carbamoyl-phosphate synthase large subunit: BME96_03970, BME96_11085; carbamoyl-phosphate synthase small subunit: BME96_11090.
2-Oxoglutaramate => 2-Oxoglutarate. 2-Oxoglutaramate + H2O <=> 2-Oxoglutarate + Ammonia (R00269, EC 3.5.1.3). Catalysed by omega-amidase: BME96_17610.
L-Glutamine => D-Glucosamine 6-phosphate. L-Glutamine + D-Fructose 6-phosphate <=> L-Glutamate + D-Glucosamine 6-phosphate (R00768, EC 2.6.1.16). Catalysed by glutamine---fructose-6-phosphate transaminase (isomerizing): BME96_01275.
L-Glutamine => 5-Phosphoribosylamine. 5-Phosphoribosylamine + Diphosphate + L-Glutamate <=> L-Glutamine + 5-Phospho-alpha-D-ribose 1-diphosphate + H2O (R01072, EC 2.4.2.14). Catalysed by amidophosphoribosyltransferase: BME96_02780.
(S)-1-Pyrroline-5-carboxylate <=> L-Glutamate. (S)-1-Pyrroline-5-carboxylate + NAD+ + 2 H2O <=> L-Glutamate + NADH + H+ (R00707, EC 1.2.1.88). Catalysed by 1-pyrroline-5-carboxylate dehydrogenase: BME96_02845, BME96_14240.
(S)-1-Pyrroline-5-carboxylate <=> L-Glutamate. (S)-1-Pyrroline-5-carboxylate + NADP+ + 2 H2O <=> L-Glutamate + NADPH + H+ (R00708, EC 1.2.1.88). Catalysed by 1-pyrroline-5-carboxylate dehydrogenase: BME96_02845, BME96_14240.
Pyruvate => L-Alanine. L-Alanine + NAD+ + H2O <=> Pyruvate + Ammonia + NADH + H+ (R00396, EC 1.4.1.1). Catalysed by alanine dehydrogenase: BME96_02105, BME96_14210.
2-Oxosuccinamate => Oxaloacetate. 2-Oxosuccinamate + H2O <=> Oxaloacetate + Ammonia (R00348, EC 3.5.1.3). Catalysed by omega-amidase: BME96_17610.
L-Aspartate <=> Oxaloacetate. L-Aspartate + 2-Oxoglutarate <=> Oxaloacetate + L-Glutamate (R00355, EC 2.6.1.1). Catalysed by aspartate aminotransferase: BME96_09880.
L-Asparagine => L-Aspartate. L-Asparagine + H2O <=> L-Aspartate + Ammonia (R00485, EC 3.5.1.1). Catalysed by L-asparaginase: BME96_09620.
L-Aspartate <=> L-Asparagine. ATP + L-Aspartate + L-Glutamine + H2O <=> AMP + Diphosphate + L-Asparagine + L-Glutamate (R00578, EC 6.3.5.4). Catalysed by asparagine synthase (glutamine-hydrolysing): BME96_15775, BME96_17535.
L-Aspartate => N6-(1,2-Dicarboxyethyl)-AMP. GTP + IMP + L-Aspartate <=> GDP + Orthophosphate + N6-(1,2-Dicarboxyethyl)-AMP (R01135, EC 6.3.4.4). Catalysed by adenylosuccinate synthase: BME96_18745.
N6-(1,2-Dicarboxyethyl)-AMP => Fumarate. N6-(1,2-Dicarboxyethyl)-AMP <=> Fumarate + AMP (R01083, EC 4.3.2.2). Catalysed by adenylosuccinate lyase: BME96_02755.
L-Aspartate => N-Carbamoyl-L-aspartate. Carbamoyl phosphate + L-Aspartate <=> Orthophosphate + N-Carbamoyl-L-aspartate (R01397, EC 2.1.3.2). Catalysed by aspartate carbamoyltransferase catalytic subunit: BME96_11100.
L-Aspartate => N-(L-Arginino)succinate. ATP + L-Citrulline + L-Aspartate <=> AMP + Diphosphate + N-(L-Arginino)succinate (R01954, EC 6.3.4.5). Catalysed by argininosuccinate synthase: BME96_17690.
N-(L-Arginino)succinate => Fumarate. N-(L-Arginino)succinate <=> Fumarate + L-Arginine (R01086, EC 4.3.2.1). Catalysed by argininosuccinate lyase: BME96_16205, BME96_17685.
